A KEGG organism pathway
Organism: Mycetocola zhujimingii (Prokaryotes > Bacteria > Actinomycetota > Mycetocola)
Derived from the reference map by orthology, which does not show that the pathway is active here.

Reaction sequence 1
Step 1: D-Glucose 1-phosphate => dTDP-glucose. dTTP + D-Glucose 1-phosphate <=> Diphosphate + dTDP-glucose (R02328, EC 2.7.7.24). Catalysed by glucose-1-phosphate thymidylyltransferase: rfbA (C3E77_03590).
Step 2: dTDP-glucose => dTDP-4-oxo-6-deoxy-D-glucose. dTDP-glucose <=> dTDP-4-oxo-6-deoxy-D-glucose + H2O (R06513, EC 4.2.1.46). Catalysed by dTDP-glucose 4,6-dehydratase: rfbB (C3E77_01965).
Step 3: dTDP-4-oxo-6-deoxy-D-glucose <=> dTDP-4-dehydro-beta-L-rhamnose (R06514, EC 5.1.3.13). Catalysed by dTDP-4-dehydrorhamnose 3,5-epimerase: C3E77_03585.
Step 4: dTDP-4-dehydro-beta-L-rhamnose => dTDP-L-rhamnose. dTDP-L-rhamnose + NADP+ <=> dTDP-4-dehydro-beta-L-rhamnose + NADPH + H+ (R02777, EC 1.1.1.133). Catalysed by dTDP-4-dehydrorhamnose reductase: rfbD (C3E77_03570).

Further reactions
* D-Glucose 1-phosphate <=> D-Glucose 6-phosphate (R08639, EC 5.4.2.2). Catalysed by phosphoglucomutase: C3E77_00975.
* 1D-myo-Inositol 3-phosphate => myo-Inositol. 1D-myo-Inositol 3-phosphate + H2O <=> myo-Inositol + Orthophosphate (R01187, EC 3.1.3.25). Catalysed by myo-inositol-1(or 4)-monophosphatase: C3E77_01960.
* D-Glucose => D-Glucose 6-phosphate. ATP + D-Glucose <=> ADP + D-Glucose 6-phosphate (R00299, EC 2.7.1.2). Catalysed by glucokinase: C3E77_01360, C3E77_06390, C3E77_11040.

Name of this pathway: Streptomycin biosynthesis - Mycetocola zhujimingii
KEGG pathway myl00521
Class: Metabolism > Biosynthesis of other secondary metabolites

Streptomycin is an aminocyclitol-aminoglycoside antibiotic produced by Streptomyces griseus. Streptomycin consists of aminocyclitol (streptidine), 6-deoxyhexose (streptose), and N-methyl-L-glucosamine moieties, which are formed by independent biosynthetic pathways. All of the moieties are derived from D-glucose. The streptidine moiety is synthesized via myo-inositol, which is then oxidized at C-1 and transaminated to give scyllo-inosamine. After phosphorylation, the compound is transamidinated by arginine. The same procedure is repeated at the C-3 position. The streptose moiety is made from D-glucose via a dTDP-glucose pathway. The exact biosynthetic route for the N-methyl-L-glucosamine moiety is unknown, though the biosynthetic gene cluster have been proposed.

Modules complete in this genome
* dTDP-L-Rha biosynthesis, Glc-1P => dTDP-L-Rha (M00793)
